FoxO signaling pathway - Petromyzon marinus (sea lamprey)
KEGG pathway pmrn04068
Organism: Petromyzon marinus (sea lamprey) (Eukaryotes > Animals > other Vertebrates > Jawless fishes)
Derived from the reference map by orthology, which does not show that the pathway is active here.
Class: Environmental Information Processing > Signal transduction

[Interactions and regulation (reference wiring, genes placed by orthology)]
116953922 [TGFB2]/116948474 [TGFB3] activates TGFBR2 group (TGFBR2, 116938657 [TGFBR1], 116948696 [TGFBR1], 116949461 [TGFBR1]).
TGFBR2 group activates SMAD3/116941967 [SMAD3].
ADP activates STK11.
STK11 activates PRKAA2 group (PRKAA2, 116941984 [PRKAA], 116938041 [PRKAB], 103091728 [PRKAG]) and 116952935 [FOXO3] by phosphorylation.
PRKAA2 group activates 116952935 [FOXO3] by phosphorylation.
AMP activates STK11.
116940312 [JNK]/116951012 [JNK] activates 116952935 [FOXO3] by phosphorylation.
NLK inhibits 116952935 [FOXO3] by phosphorylation.
INS activates 116950613 [INSR]/116953599 [INSR].
116950613 [INSR]/116953599 [INSR] activates 116952540 [IRS1]/116956300 [IRS2].
116952540 [IRS1]/116956300 [IRS2] activates PIK3CA/PIK3CD/116948911 [PIK3R1_2_3].
PIK3CA/PIK3CD/116948911 [PIK3R1_2_3] activates Phosphatidylinositol-3,4,5-trisphosphate.
Phosphatidylinositol-3,4,5-trisphosphate activates PDPK1.
PDPK1 activates IKBKB, 116939763 [AKT]/116953865 [AKT] and 116945231 [SGK1] group (116945231 [SGK1], 116951040 [SGK1], 116941674 [SGK3], 116942664 [SGK3], 116957791 [SGK3]) by phosphorylation.
116945231 [SGK1] group inhibits 116952935 [FOXO3] by phosphorylation.
116939763 [AKT]/116953865 [AKT] activates IKBKB by phosphorylation.
116939763 [AKT]/116953865 [AKT] inhibits 116952935 [FOXO3] by phosphorylation.
IKBKB inhibits 116952935 [FOXO3] by phosphorylation.
IKBKB inhibits PTEN.
PTEN inhibits Phosphatidylinositol-3,4,5-trisphosphate by dephosphorylation.
116939503 [IGF1R] activates 116952540 [IRS1]/116956300 [IRS2].
SETD7 inhibits 116952935 [FOXO3] by methylation.
L-Glutamate activates 116953319 [GRM1].
116953319 [GRM1] binds 116941201 [HOMER].
116941201 [HOMER] indirectly activates PIK3CA/PIK3CD/116948911 [PIK3R1_2_3].
116945023 [STAT3] activates 116952935 [FOXO3].
116942345 [P38]/116942346 [P38]/116951238 [P38] activates 116952935 [FOXO3] by phosphorylation.
116940916 [CDK2]/116947166 [CDK2] inhibits 116952935 [FOXO3] by phosphorylation.
PRMT1 activates 116952935 [FOXO3] by methylation.
USP7 inhibits 116952935 [FOXO3].
116952935 [FOXO3] induces expression of CCNB2/CCNB3, 116952278 [CCND1]/116945545 [CCND2], 116939934 [CDKN1A], PLK1/PLK3/116938973 [PLK2], 116948899 [GADD45], 116937479 [TNFSF10], 116946806 [BCL6], 116958779 [BNIP3], ATG12, GABARAPL2 group (GABARAPL2, GABARAP, 116938086 [GABARAP], 116957106 [GABARAP]), CAT, SOD2, ATM, 116952055 [pckA]/116957064 [pckA], G6PC1/116947076 [G6PC]/116949542 [G6PC], 116938799 [KLF2] and S1PR1/116938891 [S1PR1]/116951873 [S1PR1].
116951561 [GRB2]/116956114 [GRB2] activates SOS1.
SOS1 activates 116945466 [HRAS]/116956509 [KRAS].
116945466 [HRAS]/116956509 [KRAS] activates 116947503 [BRAF] group (116947503 [BRAF], 116951212 [BRAF], 116952393 [BRAF], 116952677 [BRAF]).
116947503 [BRAF] group activates MAP2K1/116953551 [MAP2K1] by phosphorylation.
MAP2K1/116953551 [MAP2K1] activates MAPK1/116958119 [ERK] by phosphorylation.
MAPK1/116958119 [ERK] inhibits 116952935 [FOXO3] by phosphorylation.

[Genes]
PIK3CA (116938000): phosphatidylinositol 4,5-bisphosphate 3-kinase catalytic subunit alpha isoform [K00922; EC 2.7.1.153]
PIK3CD (116946949): phosphatidylinositol 4,5-bisphosphate 3-kinase catalytic subunit delta isoform [K00922; EC 2.7.1.153]
116947076: glucose-6-phosphatase 3-like [K01084; EC 3.1.3.9]
116949542: glucose-6-phosphatase 2-like [K01084; EC 3.1.3.9]
G6PC1 (116954788): glucose-6-phosphatase [K01084; EC 3.1.3.9]
PTEN (116956938): phosphatidylinositol 3,4,5-trisphosphate 3-phosphatase and dual-specificity protein phosphatase PTEN-like [K01110; EC 3.1.3.16, 3.1.3.48, 3.1.3.67]
116952055: phosphoenolpyruvate carboxykinase [GTP], mitochondrial-like [K01596; EC 4.1.1.32]
116957064: phosphoenolpyruvate carboxykinase, cytosolic [GTP]-like [K01596; EC 4.1.1.32]
116940916: cyclin-dependent kinase 2-like isoform X1 [K02206; EC 2.7.11.22]
116947166: cyclin-dependent kinase 2-like [K02206; EC 2.7.11.22]
116948911: phosphatidylinositol 3-kinase regulatory subunit gamma-like isoform X1 [K02649]
116945466: GTPase HRas-like [K02833]
SOS1 (116939699): son of sevenless [K03099]
CAT (116951816): catalase [K03781; EC 1.11.1.6]
116938891: sphingosine 1-phosphate receptor 5-like [K04288]
S1PR1 (116948811): sphingosine 1-phosphate receptor 1 [K04288]
116951873: sphingosine 1-phosphate receptor 5-like [K04288]
116951561: growth factor receptor-bound protein 2 [K04364]
116956114: growth factor receptor-bound protein 2-like [K04364]
116947503: serine/threonine-protein kinase B-raf-like isoform X1 [K04365; EC 2.7.11.1]
116951212: serine/threonine-protein kinase A-Raf-like isoform X1 [K04365; EC 2.7.11.1]
116952393: serine/threonine-protein kinase A-Raf-like [K04365; EC 2.7.11.1]
116952677: serine/threonine-protein kinase B-raf-like [K04365; EC 2.7.11.1]
116953551: dual specificity mitogen-activated protein kinase kinase 1-like [K04368; EC 2.7.12.2]
MAP2K1 (116939688): dual specificity mitogen-activated protein kinase kinase 1 [K04369; EC 2.7.12.2]
MAPK1 (116939125): mitogen-activated protein kinase 1 [K04371; EC 2.7.11.24]
116958119: mitogen-activated protein kinase 1-like isoform X1 [K04371; EC 2.7.11.24]
TGFBR2 (116943846): TGF-beta receptor type-2 isoform X1 [K04388; EC 2.7.11.30]
116948899: growth arrest and DNA damage-inducible protein GADD45 beta-like [K04402]
116940312: mitogen-activated protein kinase 8 isoform X1 [K04440; EC 2.7.11.24]
116951012: mitogen-activated protein kinase 8-like isoform X1 [K04440; EC 2.7.11.24]
116942345: mitogen-activated protein kinase 14-like isoform X1 [K04441; EC 2.7.11.24]
116942346: mitogen-activated protein kinase 12-like [K04441; EC 2.7.11.24]
116951238: mitogen-activated protein kinase 14-like [K04441; EC 2.7.11.24]
116939763: RAC-alpha serine/threonine-protein kinase [K04456; EC 2.7.11.1]
116953865: RAC-alpha serine/threonine-protein kinase-like [K04456; EC 2.7.11.1]
NLK (116950134): serine/threonine-protein kinase NLK [K04468; EC 2.7.11.24]
116951439: CREB-binding protein-like isoform X1 [K04498; EC 2.3.1.48]
116952278: G1/S-specific cyclin-D1 [K04503]
INS (116958096): insulin [K04526]
116950613: insulin-like growth factor 1 receptor isoform X1 [K04527; EC 2.7.10.1]
116953599: insulin-like growth factor 1 receptor [K04527; EC 2.7.10.1]
SOD2 (116952960): superoxide dismutase [Mn], mitochondrial [K04564; EC 1.15.1.1]
116953319: metabotropic glutamate receptor 5-like [K04603]
116938657: TGF-beta receptor type-1-like isoform X1 [K04674; EC 2.7.11.30]
116948696: TGF-beta receptor type-1-like isoform X1 [K04674; EC 2.7.11.30]
116949461: TGF-beta receptor type-1-like isoform X1 [K04674; EC 2.7.11.30]
116945023: signal transducer and activator of transcription 1-alpha/beta-like [K04692]
116937479: tumor necrosis factor ligand superfamily member 10-like isoform X1 [K04721]
ATM (116953002): serine-protein kinase ATM isoform X1 [K04728; EC 2.7.11.1]
116939503: insulin-like growth factor 1 receptor [K05087; EC 2.7.10.1]
PDPK1 (116949603): 3-phosphoinositide-dependent protein kinase 1 isoform X1 [K06276; EC 2.7.11.1]
116939934: cyclin-dependent kinase inhibitor 1A [K06625]
PLK1 (116955089): serine/threonine-protein kinase PLK1 isoform X1 [K06631; EC 2.7.11.21]
116956300: insulin receptor substrate 2 [K07187]
PRKAA2 (116938273): 5'-AMP-activated protein kinase catalytic subunit alpha-2 [K07198; EC 2.7.11.31]
116941984: 5'-AMP-activated protein kinase catalytic subunit alpha-2-like isoform X1 [K07198; EC 2.7.11.31]
116938041: 5'-AMP-activated protein kinase, regulatory beta subunit [K07199]
103091728: 5'-AMP-activated protein kinase subunit gamma-1 isoform X1 [K07200]
IKBKB (116945032): inhibitor of nuclear factor kappa-B kinase subunit beta isoform X1 [K07209; EC 2.7.11.10]
STK11 (116951881): serine/threonine-protein kinase STK11 isoform X1 [K07298; EC 2.7.11.1]
116956509: GTPase HRas [K07827]
ATG12 (116955215): ubiquitin-like protein ATG12 [K08336]
116938086: gamma-aminobutyric acid receptor-associated protein-like 2 [K08341]
GABARAPL2 (116945934): gamma-aminobutyric acid receptor-associated protein-like 2 isoform X1 [K08341]
116957106: gamma-aminobutyric acid receptor-associated protein-like 2 [K08341]
GABARAP (116958275): gamma-aminobutyric acid receptor-associated protein [K08341]
116938973: serine/threonine-protein kinase PLK2-like isoform X1 [K08861; EC 2.7.11.21]
PLK3 (116951895): serine/threonine-protein kinase PLK3 [K08861; EC 2.7.11.21]
116952935: forkhead box protein O3-like [K09408]
116945545: G1/S-specific cyclin-D2 [K10151]
SETD7 (116942974): histone-lysine N-methyltransferase SETD7 [K11431; EC 2.1.1.364]
PRMT1 (116945625): protein arginine N-methyltransferase 1 isoform X1 [K11434; EC 2.1.1.319]
USP7 (116946149): ubiquitin carboxyl-terminal hydrolase 7 isoform X1 [K11838; EC 3.4.19.12]
116945231: serine/threonine-protein kinase Sgk1-like isoform X1 [K13302; EC 2.7.11.1]
116951040: serine/threonine-protein kinase Sgk1-like isoform X1 [K13302; EC 2.7.11.1]
116941674: serine/threonine-protein kinase Sgk3-like isoform X1 [K13304; EC 2.7.11.1]
116942664: serine/threonine-protein kinase Sgk2-like isoform X1 [K13304; EC 2.7.11.1]
116957791: serine/threonine-protein kinase Sgk1-like isoform X1 [K13304; EC 2.7.11.1]
116953922: transforming growth factor beta-2 proprotein-like [K13376]
116948474: transforming growth factor beta-3 [K13377]
116941201: homer protein homolog 1-like [K15010]
116958779: BCL2/adenovirus E1B 19 kDa protein-interacting protein 3-like isoform X1 [K15464]
116946806: B-cell lymphoma 6 protein [K15618]
116952540: insulin receptor substrate 1 [K16172]
116938799: krueppel-like factor 2 [K17845]
CCNB2 (116938505): G2/mitotic-specific cyclin-B2 [K21770]
CCNB3 (116956724): G2/mitotic-specific cyclin-B3 [K21771]
SMAD3 (116939938): mothers against decapentaplegic homolog 3 [K23605]
116941967: mothers against decapentaplegic homolog 3 [K23605]
